Organism: Glycine max
Source: MapMan bin assignment (PLAZA 5.0)

Genes assigned to this bin (3):
- Glyma.10G156400
- LOC100500453 (putative signal recognition particle, SRP9/SRP14 subunit)
- LOC100526909 (signal recognition particle 14)

MapMan bin: Protein translocation > endoplasmic reticulum > co-translational insertion system > SRP (signal recognition particle) complex > component SRP14
Identifier: 23.3.1.1.4
Parent bin: Protein translocation > endoplasmic reticulum > co-translational insertion system > SRP (signal recognition particle) complex
